Solute transport > primary active transport > ABC superfamily > ABC2 family > subfamily ABCA transporter
Solanum lycopersicum, MapMan bin assignment (MapMan store resource 539)

Identifier: 24.1.3.2.1
Parent bin: Solute transport > primary active transport > ABC superfamily > ABC2 family

Genes assigned to this bin (8):
- ABCA1 (ABC transporter A family member 1)
- ABCA2 (ABC transporter A family member 2)
- ABCA3 (ABC transporter A family member 3)
- ABCA5 (ABC transporter A family member 5)
- ABCA6 (ABC transporter A family member 6)
- LOC101248287 (ABC transporter A family member 8)
- Solyc06g070920
- Solyc06g070960
